Glutamate metabolism in Desulfonatronovibrio hydrogenovorans DSM 9292
Subsystem of EMBL GEMs Desulfonatronovibrio hydrogenovorans DSM 9292, a genome-scale metabolic model of Desulfonatronovibrio hydrogenovorans DSM 9292. It holds 7 reactions and 8 genes.
The model file names no subsystems; reactions are grouped by the subsystem or pathway that their identifiers have in BiGG, VMH, KEGG or MetaCyc, so a group may be only a fragment of its pathway.

1. Glutaminase (GLUNpp), EC 6.3.5.5
   L-Glutamine + H2O → L-Glutamate + Ammonium  (periplasm)
   Genes: WP_028573993.1

2. Glutamine synthetase (GLNS), EC 6.3.1.2
   ATP + L-Glutamate + Ammonium → ADP + L-Glutamine + H+ + Phosphate  (cytosol)
   Genes: WP_028573627.1 or WP_028575769.1

3. Glutaminase (GLUN), EC 6.3.5.5
   L-Glutamine + H2O → L-Glutamate + Ammonium  (cytosol)
   Genes: WP_028573993.1

4. Glutamate Decarboxylase (GLUDC), EC 4.1.1.15
   L-Glutamate + H+ → 4-Aminobutanoate + CO2  (cytosol)
   Genes: WP_028574594.1

5. Glutamate dehydrogenase  NAD (GLUDxi), EC 1.4.1.4
   L-Glutamate + H2O + NAD+ → 2-Oxoglutarate + H+ + NADH + Ammonium  (cytosol)
   Genes: WP_028575394.1

6. Glutamate dehydrogenase (NADP) (GLUDy), EC 1.4.1.4
   L-Glutamate + H2O + NADP+ ⇌ 2-Oxoglutarate + H+ + NADPH + Ammonium  (cytosol)
   Genes: WP_051617158.1

7. Glutamate synthase (NADPH) (GLUSy), EC 1.4.1.13
   2-Oxoglutarate + L-Glutamine + H+ + NADPH → 2 L-Glutamate + NADP+  (cytosol)
   Genes: WP_028574271.1 and WP_028575195.1

Genes: WP_028573627.1, WP_028575769.1, WP_028574594.1, WP_028575394.1, WP_051617158.1, WP_028573993.1, WP_028574271.1, WP_028575195.1